MapMan bin: Protein biosynthesis > organelle machinery > plastidial ribosome > large ribosomal subunit proteome > component psRPL4
Species: Miscanthus sinensis
Database: MapMan bin assignment (PLAZA 5.0)
Identifier: 17.7.2.1.4
Parent bin: Protein biosynthesis > organelle machinery > plastidial ribosome > large ribosomal subunit proteome

Genes assigned to this bin (2):
- Misin01G406200
- Misin02G402700
